Protein homeostasis > ubiquitin-proteasome system > N-degron pathways > Pro/N-degron pathway > GID ubiquitination complex > ubiquitin ligase component GID2
Lotus japonicus, MapMan bin assignment (PLAZA 5.0)

Identifier: 19.2.1.3.1.2
Parent bin: Protein homeostasis > ubiquitin-proteasome system > N-degron pathways > Pro/N-degron pathway > GID ubiquitination complex

Genes assigned to this bin (3):
- Lj3g0027445
- Lj4g0019873
- Lj6g0018279
